Protoporphyrin-IX biosynthesis in Candidatus Methanomassiliicoccus intestinalis Issoire-Mx1

Class: Porphyrin-containing compound metabolism. Proteins placed by automatic annotation (unreviewed entries).

Sub-pathway: 5-aminolevulinate from L-glutamyl-tRNA(Glu)
Step 2 of 2: glutamate-1-semialdehyde 2,1-aminomutase (EC 5.4.3.8). Genes: hemL (MMINT_17290, R9TBD6)
  (S)-4-amino-5-oxopentanoate = 5-aminolevulinate [RHEA:14265]

Sub-pathway: coproporphyrinogen-III from 5-aminolevulinate
Step 1 of 4: porphobilinogen synthase (EC 4.2.1.24). Genes: MMINT_17300 (R9T7V5)
  2 5-aminolevulinate = porphobilinogen + 2 H2O + H(+) [RHEA:24064]
